A KEGG organism pathway
Organism: Sulfuriferula sp. AH1 (Prokaryotes > Bacteria > Betaproteobacteria > Sulfuriferula)
The steps and any description are KEGG's general ones. This genome's genes are matched to them by orthology.

Genes
CAP31_06545: 30S ribosomal protein S1 [K02945]
CAP31_04555: 30S ribosomal protein S2 [K02967]
CAP31_12120: 30S ribosomal protein S3 [K02982]
CAP31_12025: 30S ribosomal protein S4 [K02986]
CAP31_12065: 30S ribosomal protein S5 [K02988]
CAP31_01170: 30S ribosomal protein S6 [K02990]
CAP31_12170: 30S ribosomal protein S7 [K02992]
CAP31_12080: 30S ribosomal protein S8 [K02994]
CAP31_13645: 30S ribosomal protein S9 [K02996]
CAP31_12155: 30S ribosomal protein S10 [K02946]
CAP31_12030: 30S ribosomal protein S11 [K02948]
CAP31_12175: 30S ribosomal protein S12 [K02950]
CAP31_12035: 30S ribosomal protein S13 [K02952]
CAP31_12085: 30S ribosomal protein S14 [K02954]
CAP31_05465: 30S ribosomal protein S15 [K02956]
CAP31_11660: 30S ribosomal protein S16 [K02959]
CAP31_12105: 30S ribosomal protein S17 [K02961]
CAP31_01180: 30S ribosomal protein S18 [K02963]
CAP31_12130: 30S ribosomal protein S19 [K02965]
CAP31_03505: 30S ribosomal protein S20 [K02968]
CAP31_04415: 30S ribosomal protein S21 [K02970]
CAP31_12200: 50S ribosomal protein L1 [K02863]
CAP31_12135: 50S ribosomal protein L2 [K02886]
CAP31_12150: 50S ribosomal protein L3 [K02906]
CAP31_12145: 50S ribosomal protein L4 [K02926]
CAP31_12090: 50S ribosomal protein L5 [K02931]
CAP31_12075: 50S ribosomal protein L6 [K02933]
CAP31_12190: 50S ribosomal protein L7/L12 [K02935]
CAP31_01185: 50S ribosomal protein L9 [K02939]
CAP31_12195: 50S ribosomal protein L10 [K02864]
CAP31_12205: 50S ribosomal protein L11 [K02867]
CAP31_13650: 50S ribosomal protein L13 [K02871]
CAP31_12100: 50S ribosomal protein L14 [K02874]
CAP31_12055: 50S ribosomal protein L15 [K02876]
CAP31_12115: 50S ribosomal protein L16 [K02878]
CAP31_12015: 50S ribosomal protein L17 [K02879]
CAP31_12070: 50S ribosomal protein L18 [K02881]
CAP31_11645: 50S ribosomal protein L19 [K02884]
CAP31_03315: 50S ribosomal protein L20 [K02887]
CAP31_11585: 50S ribosomal protein L21 [K02888]
CAP31_12125: 50S ribosomal protein L22 [K02890]
CAP31_12140: 50S ribosomal protein L23 [K02892]
CAP31_12095: 50S ribosomal protein L24 [K02895]
CAP31_12255: 50S ribosomal protein L25/general stress protein Ctc [K02897]
CAP31_11590: 50S ribosomal protein L27 [K02899]
CAP31_01000: 50S ribosomal protein L28 [K02902]
CAP31_12110: 50S ribosomal protein L29 [K02904]
CAP31_12060: 50S ribosomal protein L30 [K02907]
CAP31_00340: 50S ribosomal protein L31 [K02909]
CAP31_08020: 50S ribosomal protein L32 [K02911]
CAP31_00995: 50S ribosomal protein L33 [K02913]
CAP31_14495: 50S ribosomal protein L34 [K02914]
CAP31_03310: 50S ribosomal protein L35 [K02916]
CAP31_12040: 50S ribosomal protein L36 [K02919]
CAP31_10150: 16S ribosomal RNA [K01977]
CAP31_13920: 16S ribosomal RNA [K01977]
CAP31_13615: 16S ribosomal RNA [K01977]
CAP31_10135: 23S ribosomal RNA [K01980]
CAP31_13905: 23S ribosomal RNA [K01980]
rrf (CAP31_10130): 5S ribosomal RNA [K01985]
rrf (CAP31_13565): 5S ribosomal RNA [K01985]
rrf (CAP31_13900): 5S ribosomal RNA [K01985]

The pathway described above: Ribosome - Sulfuriferula sp. AH1
KEGG pathway sulf03010
Class: Genetic Information Processing > Translation
